MapMan bin: RNA processing > pre-RNA splicing > U2-type-intron-specific major spliceosome > U2 small nuclear ribonucleoprotein particle (snRNP) > pre-mRNA splicing factor (SFPS/DRT111)
Species: Oryza sativa Japonica Group
Database: MapMan bin assignment (MapMan store resource 541)
Identifier: 16.1.1.2.7
Parent bin: RNA processing > pre-RNA splicing > U2-type-intron-specific major spliceosome > U2 small nuclear ribonucleoprotein particle (snRNP)

Genes assigned to this bin (1):
- LOC4323935 (DNA-damage-repair/toleration protein DRT111, chloroplastic)
